DNMT3B: predicted functional interactions
Reactome functional interaction network. Organism: Homo sapiens.

- DNMT3B has a predicted functional interaction (classifier score) with BMI1 (0.89), DNMT3A (0.99), EHMT2 (0.91), SUV39H1 (0.89).